Organism: Triticum turgidum
Source: MapMan bin assignment (PLAZA 5.0)

Genes assigned to this bin (2):
- TRITD1Av1G204760
- TRITD1Bv1G196050

MapMan bin: Chromatin organisation > nucleosome remodeling > SWR1 chromatin remodeling complex > SWR1/NuA4-complexes shared module > recruitment factor component SWC4
Identifier: 12.4.4.7.3
Parent bin: Chromatin organisation > nucleosome remodeling > SWR1 chromatin remodeling complex > SWR1/NuA4-complexes shared module
